One subsystem of EMBL GEMs Flavihumibacter solisilvae 3 3, a genome-scale metabolic model of Flavihumibacter solisilvae 3 3: 3 reactions and 1 gene.
The model file names no subsystems; reactions are grouped by the subsystem or pathway that their identifiers have in BiGG, VMH, KEGG or MetaCyc, so a group may be only a fragment of its pathway.

1. D-galactarte transport via proton symport, reversible
   D-Galactarate [extracellular space] + H+ [extracellular space] <=> D-Galactarate [cytosol] + H+ [cytosol]

2. 3-hydroxycinnamic acid transport via proton symport, reversible
   3-hydroxycinnamic acid [extracellular space] + H+ [extracellular space] <=> 3-hydroxycinnamic acid [cytosol] + H+ [cytosol]
   Genes: WP_072038934.1

3. 3-(3-hydroxyphenyl)propionate transport via proton symport, reversible
   3-(3-hydroxy-phenyl)propionate [extracellular space] + H+ [extracellular space] <=> 3-(3-hydroxy-phenyl)propionate [cytosol] + H+ [cytosol]
   Genes: WP_072038934.1

Subsystem: Putative Transporters